Organism: Zostera marina
Source: MapMan bin assignment (PLAZA 5.0)

Genes assigned to this bin (14):
Zosma02g04390, Zosma04g05410, Zosma05g33140, Zosma05g09920, Zosma06g14240, Zosma05g01010, Zosma06g14270, Zosma06g01110, Zosma05g10560, Zosma01g10950, Zosma05g14530, Zosma01g12210, Zosma02g05360, Zosma06g14280

MapMan bin: RNA biosynthesis > transcriptional regulation > transcription factor (FRS/FRF)
Identifier: 15.5.44
Parent bin: RNA biosynthesis > transcriptional regulation
